AGORA2 Eggerthella sinensis DSM 16107: Thiamine metabolism
Organism: Eggerthella sinensis DSM 16107
8 reactions and 10 genes.

reaction | equation | compartment | EC | gene rule | PMID
AHMMPS: 4-amino-5-hydroxymethyl-2-methylpyrimidine synthetase | 5-amino-1-(5-phospho-D-ribosyl)imidazole + H2O -> 4-Amino-5-hydroxymethyl-2-methylpyrimidine + glycolaldehyde + 0.5 O2 + phosphate | cytosol | - | thiC [C1876_RS14325] | -
HMPK1: hydroxymethylpyrimidine kinase (ATP) | 4-Amino-5-hydroxymethyl-2-methylpyrimidine + ATP -> 4-Amino-2-methyl-5-phosphomethylpyrimidine + ADP + H+ | cytosol | 2.7.1.49 | thiD [C1876_RS14345] | -
PMPK: phosphomethylpyrimidine kinase | 4-Amino-2-methyl-5-phosphomethylpyrimidine + ATP -> 2-Methyl-4-amino-5-hydroxymethylpyrimidine diphosphate + ADP | cytosol | 2.7.4.7 | thiD [C1876_RS14345] | -
TMPPP: thiamine-phosphate diphosphorylase | 2-Methyl-4-amino-5-hydroxymethylpyrimidine diphosphate + 4-Methyl-5-(2-phosphoethyl)-thiazole + H+ -> Diphosphate + Thiamin monophosphate | cytosol | 2.5.1.3 | thiE [C1876_RS14335] | -
AMPMS2: 4-amino-2-methyl-5-phosphomethylpyrimidine synthetase | 5-amino-1-(5-phospho-D-ribosyl)imidazole + H2O + NAD+ -> 4-Amino-2-methyl-5-phosphomethylpyrimidine + 2 Formate + 3 H+ + NADH | cytosol | - | - | -
HETZK: hydroxyethylthiazole kinase | 4-Methyl-5-(2-hydroxyethyl)-thiazole + ATP -> 4-Methyl-5-(2-phosphoethyl)-thiazole + ADP + H+ | cytosol | 2.7.1.50 | thiM [C1876_RS14330] | -
THZPSN: thiazole phosphate synthesis | ATP + L-cysteine + 1-deoxy-D-xylulose 5-phosphate + L-tyrosine -> 4-Hydroxy-benzyl alcohol + 4-Methyl-5-(2-phosphoethyl)-thiazole + L-alanine + AMP + CO2 + H2O + H+ + Diphosphate | cytosol | - | unknown genes and thiF [C1876_RS14765] and (C1876_RS05140 or C1876_RS10985 or C1876_RS11810) and unknown gene and C1876_RS14770 | -
TMDPK: Thiamin Pyrophosphokinase (Ec 2.7.6.2) | ATP + Thiamin -> AMP + H+ + Thiamine diphosphate | cytosol | 2.7.6.2 | C1876_RS14320 | -

Genes: thiC, thiM, thiD, thiF, C1876_RS05140, C1876_RS10985, C1876_RS11810, C1876_RS14770, C1876_RS14320, thiE